Cobalamine/B12 biosynthesis in Flagellimonas CMM7

Genome GCF_021390195.1 (Bacteroidota); 2 of 24 orthologous groups present.

- CysG, Uroporphyrinogen-III C-methyltransferase (COG0007; EC 2.1.1.107): LV704_RS04390 (WP_163421554.1, 258 aa), LV704_RS07075 (WP_163421057.1, 259 aa)
- PduO, Cob(II)alamin adenosyltransferase (COG2096; EC 2.5.1.17): LV704_RS14815 (WP_163423054.1, 185 aa)
Not found in this genome: CobF (COG2243), CobJ (COG1010), CobM (COG2875), CobK (COG2099), CobL (COG2241), CobL (COG2242), CobH (COG2082), CobB (COG1797), CobN (COG1429), CobT2 (COG4547), BtuR (COG2109), CobQ (COG1492), CbiB (COG1270), CobY (COG2266), CobU (COG2087), CobS (COG0368), CbiK (COG4822), SirB (COG2138), CbiG (COG2073), CbiD (COG1903), CobT (COG2038), CbiZ (COG1865)
